One subsystem of Gut microbiome atlas model msp_1377, a genome-scale metabolic model of Collinsella sp. UBA1690 (metagenomic species pangenome msp_1377): 5 reactions.
The model file names no subsystems; reactions are grouped by the subsystem or pathway that their identifiers have in BiGG, VMH, KEGG or MetaCyc, so a group may be only a fragment of its pathway.

1. ATP:pyruvate,orthophosphate phosphotransferase, EC 2.7.9.1
   PPi + AMP + Phosphoenolpyruvate -> ATP + Phosphate + Pyruvate + H+  (cytosol)

2. Orthophosphate:oxaloacetate carboxyl-lyase (phosphorylating), EC 4.1.1.31
   H2O + CO2 + Phosphoenolpyruvate -> Phosphate + Oxaloacetate + 2 H+  (cytosol)

3. S-(2-Hydroxyacyl)glutathione hydrolase, EC 3.1.2.6
   H2O + (R)-S-Lactoylglutathione -> GSH + H+ + D-Lactate  (cytosol)

4. (R)-Lactate:ferricytochrome-c 2-oxidoreductase, EC 1.1.2.4, 1.1.2.5
   2 Cytochrome c3+ + D-Lactate -> Pyruvate + 2 H+ + 2 Cytochrome c2+  (cytosol)

5. (R)-Lactaldehyde:NAD+ oxidoreductase, EC 1.1.1.78, 1.1.1.79, 1.1.1.21
   NADH + H+ + 2-Oxopropanal -> NAD + D-Lactaldehyde  (cytosol)

Subsystem: Pyruvate metabolism